UMP biosynthesis via salvage pathway in Jacana jacana

Class: Pyrimidine metabolism. Proteins placed by automatic annotation (unreviewed entries).

Sub-pathway: UMP from uridine
Step 1 of 1: uridine/cytidine kinase (EC 2.7.1.48). Genes: Uckl1_0 (JACJAC_R04297, A0A7L2YBR4), Uckl1_1 (JACJAC_R11598, A0A7L2Z356), Uck1 (JACJAC_R07066, A0A7L2Z881)
  uridine + ATP = UMP + ADP + H(+) [RHEA:16825]
  cytidine + ATP = CMP + ADP + H(+) [RHEA:24674]
Step 1 of 1: uridine/cytidine kinase (EC 2.7.1.48). Genes: Uck2 (JACJAC_R07034, A0A7L2YE74)
  cytidine + ATP = CMP + ADP + H(+) [RHEA:24674]
  uridine + ATP = UMP + ADP + H(+) [RHEA:16825]

Sub-pathway: uracil from uridine (phosphorylase route)
Step 1 of 1: uridine phosphorylase (EC 2.4.2.3); pyrimidine-nucleoside phosphorylase (EC 2.4.2.2). Genes: Upp1 (JACJAC_R03874, A0A7L2YBQ2), Upp2 (JACJAC_R04855, A0A7L2YH96)
  uridine + phosphate = alpha-D-ribose 1-phosphate + uracil [RHEA:24388]
